A KEGG organism pathway
Organism: Porifericola rhodea (Prokaryotes > Bacteria > Bacteroidota > Porifericola)
The steps and any description are KEGG's general ones. This genome's genes are matched to them by orthology.

[Reaction sequence 1]
1. Phosphoenolpyruvate + CO2 => Oxaloacetate. Orthophosphate + Oxaloacetate <=> H2O + Phosphoenolpyruvate + CO2 (R00345, EC 4.1.1.31). Catalysed by phosphoenolpyruvate carboxylase: PZB74_06385.
2. Oxaloacetate => (S)-Malate. (S)-Malate + NAD+ <=> Oxaloacetate + NADH + H+ (R00342, EC 1.1.1.37). Catalysed by malate dehydrogenase: mdh (PZB74_01185).

[Reaction sequence 2 (genes listed for only part of it)]
1. CO2 + D-Ribulose 1,5-bisphosphate => 3-Phospho-D-glycerate. Reaction R00024. No gene is listed for this step.
2. 3-Phospho-D-glycerate => 3-Phospho-D-glyceroyl phosphate. ATP + 3-Phospho-D-glycerate <=> ADP + 3-Phospho-D-glyceroyl phosphate (R01512, EC 2.7.2.3). Catalysed by phosphoglycerate kinase: PZB74_10855.
3. 3-Phospho-D-glyceroyl phosphate => D-Glyceraldehyde 3-phosphate. D-Glyceraldehyde 3-phosphate + Orthophosphate + NAD+ <=> 3-Phospho-D-glyceroyl phosphate + NADH + H+ (R01061, EC 1.2.1.12). Catalysed by glyceraldehyde 3-phosphate dehydrogenase (phosphorylating): gap (PZB74_09550).
4. D-Glyceraldehyde 3-phosphate <=> Glycerone phosphate (R01015, EC 5.3.1.1). Catalysed by triosephosphate isomerase (TIM): tpiA (PZB74_07375).
5. D-Glyceraldehyde 3-phosphate + Glycerone phosphate => D-Fructose 1,6-bisphosphate. D-Fructose 1,6-bisphosphate <=> Glycerone phosphate + D-Glyceraldehyde 3-phosphate (R01068, EC 4.1.2.13). Catalysed by fructose-bisphosphate aldolase, class II: fbaA (PZB74_05365); fructose-bisphosphate aldolase, class I: PZB74_06915.
6. D-Fructose 1,6-bisphosphate => D-Fructose 6-phosphate. D-Fructose 1,6-bisphosphate + H2O <=> D-Fructose 6-phosphate + Orthophosphate (R00762, EC 3.1.3.11). Catalysed by fructose-1,6-bisphosphatase I: fbp (PZB74_13525); fructose-1,6-bisphosphatase III: PZB74_15645.
7. D-Fructose 6-phosphate + D-Glyceraldehyde 3-phosphate <=> D-Erythrose 4-phosphate + D-Xylulose 5-phosphate (R01067, EC 2.2.1.1). Catalysed by transketolase: tkt (PZB74_19175).
8. D-Erythrose 4-phosphate + Glycerone phosphate => Sedoheptulose 1,7-bisphosphate. Sedoheptulose 1,7-bisphosphate <=> Glycerone phosphate + D-Erythrose 4-phosphate (R01829, EC 4.1.2.13). Catalysed by fructose-bisphosphate aldolase, class II: fbaA; fructose-bisphosphate aldolase, class I: PZB74_06915.
9. From the product of step 7: D-Erythrose 4-phosphate + D-Fructose 6-phosphate => Sedoheptulose 7-phosphate + D-Glyceraldehyde 3-phosphate. Sedoheptulose 7-phosphate + D-Glyceraldehyde 3-phosphate <=> D-Erythrose 4-phosphate + D-Fructose 6-phosphate (R08575, EC 2.2.1.2). Catalysed by transaldolase: fsa (PZB74_16715).
10. From the product of step 8: Sedoheptulose 1,7-bisphosphate => Sedoheptulose 7-phosphate. Reaction R01845. No gene is listed for this step.
11. Sedoheptulose 7-phosphate + D-Glyceraldehyde 3-phosphate <=> D-Ribose 5-phosphate + D-Xylulose 5-phosphate (R01641, EC 2.2.1.1). Catalysed by transketolase: tkt.
12. D-Ribose 5-phosphate <=> D-Ribulose 5-phosphate (R01056, EC 5.3.1.6). Catalysed by ribose 5-phosphate isomerase B: rpiB (PZB74_08230), PZB74_19995.
13. From the product of step 11: D-Xylulose 5-phosphate => D-Ribulose 5-phosphate. D-Ribulose 5-phosphate <=> D-Xylulose 5-phosphate (R01529, EC 5.1.3.1). Catalysed by ribulose-phosphate 3-epimerase: PZB74_00445, rpe (PZB74_21985).
14. D-Ribulose 5-phosphate => D-Ribulose 1,5-bisphosphate. Reaction R01523. No gene is listed for this step.

[Further reactions]
Oxaloacetate => Phosphoenolpyruvate. ATP + Oxaloacetate <=> ADP + Phosphoenolpyruvate + CO2 (R00341, EC 4.1.1.49). Catalysed by phosphoenolpyruvate carboxykinase (ATP): pckA (PZB74_05665).
(S)-Malate <=> Pyruvate + CO2. (S)-Malate + NADP+ <=> Pyruvate + CO2 + NADPH + H+ (R00216, EC 1.1.1.40). Catalysed by malate dehydrogenase (oxaloacetate-decarboxylating)(NADP+): PZB74_02785.

Name of this pathway: Carbon fixation in photosynthetic organisms - Porifericola rhodea
KEGG pathway prho00710
Class: Metabolism > Energy metabolism

[Modules complete in this genome]
CAM (Crassulacean acid metabolism), dark (M00168)
